Organism: Cytobacillus dafuensis. Proteins placed by automatic annotation (unreviewed entries).

Sub-pathway: CO(2) and NH(3) from carbamoyl phosphate
Step 1 of 1: carbamate kinase (EC 2.7.2.2). Genes: arcC (FSZ17_18740, A0A5B8ZA48)
  hydrogencarbonate + NH4(+) + ATP = carbamoyl phosphate + ADP + H2O + H(+) [RHEA:10152]

Pathway: carbamoyl phosphate degradation (metabolic intermediate metabolism) in Cytobacillus dafuensis.
